FMN biosynthesis in Microbacterium aerolatum

Class: Cofactor biosynthesis. Proteins placed by automatic annotation (unreviewed entries).

Sub-pathway: FMN from riboflavin (ATP route)
Step 1 of 1: riboflavin kinase (EC 2.7.1.26); FAD synthase (EC 2.7.7.2). Genes: MAE01_02870 (A0A511AEP5)
  riboflavin + ATP = FMN + ADP + H(+) [RHEA:14357]
  FMN + ATP + H(+) = FAD + diphosphate [RHEA:17237]
